MapMan bin: Chromatin organisation > post-translational histone modification > PRC1 bifunctional histone ubiquitination and methylation reader complex > core components
Species: Tarenaya hassleriana
Database: MapMan bin assignment (PLAZA 5.0)
Identifier: 12.3.6.1
Parent bin: Chromatin organisation > post-translational histone modification > PRC1 bifunctional histone ubiquitination and methylation reader complex
Child terms with annotated genes: Chromatin organisation > post-translational histone modification > PRC1 bifunctional histone ubiquitination and methylation reader complex > core components > modification writer component BMI1 (3); Chromatin organisation > post-translational histone modification > PRC1 bifunctional histone ubiquitination and methylation reader complex > core components > modification writer component RING1 (4); Chromatin organisation > post-translational histone modification > PRC1 bifunctional histone ubiquitination and methylation reader complex > core components > regulatory component EMF1 (2); Chromatin organisation > post-translational histone modification > PRC1 bifunctional histone ubiquitination and methylation reader complex > core components > modification reader component LHP1 (3); Chromatin organisation > post-translational histone modification > PRC1 bifunctional histone ubiquitination and methylation reader complex > core components > LHP1-regulatory component ELP1 (1)

Chromatin organisation > post-translational histone modification > PRC1 bifunctional histone ubiquitination and methylation reader complex > core components > modification writer component BMI1 (3):
- THA.LOC104800803
- THA.LOC104822249
- THA.LOC104826255

Chromatin organisation > post-translational histone modification > PRC1 bifunctional histone ubiquitination and methylation reader complex > core components > modification writer component RING1 (4):
- THA.LOC104801164
- THA.LOC104814225
- THA.LOC104815962
- THA.LOC104820559

Chromatin organisation > post-translational histone modification > PRC1 bifunctional histone ubiquitination and methylation reader complex > core components > regulatory component EMF1 (2):
- THA.LOC104814779
- THA.LOC104799199

Chromatin organisation > post-translational histone modification > PRC1 bifunctional histone ubiquitination and methylation reader complex > core components > modification reader component LHP1 (3):
- THA.LOC104827246
- THA.LOC104802889
- THA.LOC104820814

Chromatin organisation > post-translational histone modification > PRC1 bifunctional histone ubiquitination and methylation reader complex > core components > LHP1-regulatory component ELP1 (1):
- THA.LOC104804979
